FMN biosynthesis in Clostridium butyricum E4 str. BoNT E BL5262

Class: Cofactor biosynthesis. Proteins placed by automatic annotation (unreviewed entries).

Sub-pathway: FMN from riboflavin (ATP route)
Step 1 of 1: riboflavin kinase (EC 2.7.1.26); FAD synthase (EC 2.7.7.2). Genes: ribF (CLP_2503, C4IJB4)
  riboflavin + ATP = FMN + ADP + H(+) [RHEA:14357]
  FMN + ATP + H(+) = FAD + diphosphate [RHEA:17237]
